L-valine degradation in Sclerotinia trifoliorum

Class: Amino-acid degradation. Proteins placed by automatic annotation (unreviewed entries).

Member: 3-hydroxyisobutyrate dehydrogenase (EC 1.1.1.31). Genes: SCLTRI_LOCUS8491 (A0A8H2ZRB6)
  3-hydroxy-2-methylpropanoate + NAD(+) = 2-methyl-3-oxopropanoate + NADH + H(+) [RHEA:17681]
